Mycolic acid biosynthesis in Cellulomonas shaoxiangyii

Class: Lipid metabolism. Proteins placed by automatic annotation (unreviewed entries).

Member: enoyl-[acyl-carrier-protein] reductase (NADH) (EC 1.3.1.9). Genes: fabI (E5225_09815, A0A4P7SMK5)
  a 2,3-saturated acyl-[ACP] + NAD(+) = a (2E)-enoyl-[ACP] + NADH + H(+) [RHEA:10240]
